Pathway: Styrene degradation - Marivivens sp. JLT3646
KEGG pathway don00643
Organism: Marivivens sp. JLT3646 (Prokaryotes > Bacteria > Alphaproteobacteria > Marivivens)
Genes are placed on KEGG's reference pathway by orthology. The organism may not use every step.
Class: Metabolism > Xenobiotics biodegradation and metabolism

## Reactions
* Acrylamide => Acrylic acid. Acrylic acid + Ammonia <=> Acrylamide + H2O (R05551, EC 3.5.1.4). Catalysed by amidase: BSK21_05920.
* 2-Phenylacetamide => Phenylacetic acid. 2-Phenylacetamide + H2O <=> Phenylacetic acid + Ammonia (R02540, EC 3.5.1.4). Catalysed by amidase: BSK21_05920.
